MapMan bin: Redox homeostasis > glutathione-based redox regulation > glutathione S-transferase activities > class phi glutathione S-transferase
Species: Dioscorea dumetorum
Database: MapMan bin assignment (PLAZA 5.0)
Identifier: 10.3.3.4
Parent bin: Redox homeostasis > glutathione-based redox regulation > glutathione S-transferase activities

Genes assigned to this bin (11):
DDU002G0480 DDU272G0061 DDU272G0138 DDU272G0249 DDU272G0425 DDU329G0010 DDU329G0011 DDU407G0239 DDU407G0375 DDU909G0020 DDU909G0027
